MapMan bin: Lipid metabolism > lipid trafficking > endoplasmic reticulum-plastid lipid transfer > TGD lipid importer complex
Species: Lotus japonicus
Database: MapMan bin assignment (MapMan store resource 543)
Identifier: 5.7.3.2
Parent bin: Lipid metabolism > lipid trafficking > endoplasmic reticulum-plastid lipid transfer
Child terms with annotated genes: Lipid metabolism > lipid trafficking > endoplasmic reticulum-plastid lipid transfer > TGD lipid importer complex > permease component TGD1 (1); Lipid metabolism > lipid trafficking > endoplasmic reticulum-plastid lipid transfer > TGD lipid importer complex > substrate binding component TGD2 (1); Lipid metabolism > lipid trafficking > endoplasmic reticulum-plastid lipid transfer > TGD lipid importer complex > ATPase component TGD3 (1)

Lipid metabolism > lipid trafficking > endoplasmic reticulum-plastid lipid transfer > TGD lipid importer complex > permease component TGD1 (1):
- lotjagi3g1v0107500

Lipid metabolism > lipid trafficking > endoplasmic reticulum-plastid lipid transfer > TGD lipid importer complex > substrate binding component TGD2 (1):
lotjagi6g1v0189600

Lipid metabolism > lipid trafficking > endoplasmic reticulum-plastid lipid transfer > TGD lipid importer complex > ATPase component TGD3 (1):
lotjagi1g1v0483800
